Cytoskeleton in muscle cells - Piliocolobus tephrosceles (Ugandan red Colobus)
KEGG pathway pteh04820
Organism: Piliocolobus tephrosceles (Ugandan red Colobus) (Eukaryotes > Animals > Mammals > Primates)
Genes are placed on KEGG's reference pathway by orthology. The organism may not use every step.
Class: Cellular Processes > Cell motility

[Genes]
AMPD3 (111524712): AMP deaminase 3 isoform X1 [K01490; EC 3.5.4.6]
AMPD1 (111549620): AMP deaminase 1 isoform X1 [K01490; EC 3.5.4.6]
AMPD2 (111555989): AMP deaminase 2 isoform X1 [K01490; EC 3.5.4.6]
ATP1A3 (111530437): sodium/potassium-transporting ATPase subunit alpha-3 isoform X1 [K01539; EC 7.2.2.13]
ATP1A2 (111543868): sodium/potassium-transporting ATPase subunit alpha-2 isoform X1 [K01539; EC 7.2.2.13]
111543869: sodium/potassium-transporting ATPase subunit alpha-4 [K01539; EC 7.2.2.13]
ATP1A1 (111549608): sodium/potassium-transporting ATPase subunit alpha-1 isoform X1 [K01539; EC 7.2.2.13]
ATP1B3 (111526417): sodium\/potassium-transporting ATPase subunit beta-3 [K01540]
ATP1B2 (111527101): sodium\/potassium-transporting ATPase subunit beta-2 [K01540]
ATP1B4 (111535914): protein ATP1B4 isoform X1 [K01540]
ATP1B1 (111539314): sodium\/potassium-transporting ATPase subunit beta-1 [K01540]
111549303: sodium\/potassium-transporting ATPase subunit beta-3 [K01540]
ENO3 (111521345): beta-enolase [K01689; EC 4.2.1.11]
ENO1 (111544635): alpha-enolase [K01689; EC 4.2.1.11]
ENO2 (111555915): gamma-enolase [K01689; EC 4.2.1.11]
FMN2 (111545226): formin 2 [K02184]
DAAM2 (111543011): disheveled-associated activator of morphogenesis 2 isoform X1 [K04512]
DAAM1 (111555447): disheveled-associated activator of morphogenesis 1 [K04512]
THBS2 (111530915): thrombospondin-2 [K04659]
THBS4 (111544433): thrombospondin-4 isoform X1 [K04659]
COMP (111554211): cartilage oligomeric matrix protein isoform X1 [K04659]
DCN (111550047): decorin [K04660]
LAMA1 (111553579): laminin subunit alpha-1 [K05637]
LAMA2 (111554928): laminin subunit alpha-2 [K05637]
111526135: actin, cytoplasmic 2-like [K05692]
ACTB (111530610): actin, cytoplasmic 1 [K05692]
111533492: actin, cytoplasmic 1 [K05692]
ACTG1 (111542306): actin, cytoplasmic 2 [K05692]
111546247: actin, cytoplasmic 1-like [K05692]
111552124: actin, cytoplasmic 2 [K05692]
113225257: actin, cytoplasmic 2 [K05692]
VCL (111537836): vinculin isoform X1 [K05700]
FN1 (111548154): fibronectin isoform X1 [K05717]
ITGB1 (111546659): integrin beta-1 [K05719]
MYL1 (111547990): myosin light chain 1 [K05738]
DIAPH1 (111526967): LOW QUALITY PROTEIN: protein diaphanous homolog 1 [K05740]
DIAPH2 (111536485): diaphanous 2 [K05741]
DIAPH3 (111529324): diaphanous 3 [K05745]
TNNC1 (111528798): troponin C, slow skeletal and cardiac muscles [K05865]
SPTAN1 (111545872): spectrin alpha chain, non-erythrocytic 1 isoform X1 [K06114]
SPTBN1 (111524897): spectrin beta, non-erythrocytic 1/4/5 [K06115]
SPTBN5 (111531151): spectrin beta, non-erythrocytic 1/4/5 [K06115]
SPTBN4 (111553961): spectrin beta, non-erythrocytic 1/4/5 [K06115]
COL1A1 (111537568): collagen alpha-1(I) chain [K06236]
COL1A2 (111552480): collagen alpha-2(I) chain [K06236]
COL4A4 (111527511): collagen alpha-4(IV) chain [K06237]
COL4A3 (111527529): collagen alpha-3(IV) chain [K06237]
COL4A6 (111536655): collagen alpha-6(IV) chain-like [K06237]
COL4A5 (111536673): collagen alpha-5(IV) chain isoform X1 [K06237]
COL4A1 (111546314): collagen alpha-1(IV) chain isoform X1 [K06237]
COL4A2 (111546316): collagen alpha-2(IV) chain [K06237]
COL6A2 (111527942): collagen alpha-2(VI) chain isoform X1 [K06238]
COL6A1 (111527947): collagen alpha-1(VI) chain [K06238]
111539442: LOW QUALITY PROTEIN: collagen alpha-4(VI) chain-like [K06238]
COL6A6 (111539443): collagen alpha-6(VI) chain [K06238]
COL6A5 (111539510): LOW QUALITY PROTEIN: collagen alpha-5(VI) chain [K06238]
COL6A3 (111553748): collagen alpha-3(VI) chain isoform X1 [K06238]
AGRN (111526851): agrin [K06254]
HSPG2 (111547535): basement membrane-specific heparan sulfate proteoglycan core protein [K06255]
SDC1 (111554475): syndecan-1 [K06257]
DAG1 (111555438): dystroglycan 1 [K06265]
TLN2 (111521745): talin-2 [K06271]
TLN1 (111536837): talin-1 [K06271]
ZYX (111521549): zyxin [K06273]
ITGA2B (111525821): integrin alpha-IIb [K06476]
ITGA1 (111541654): integrin alpha-1 [K06480]
ITGA2 (111541653): integrin alpha-2 isoform X1 [K06481]
ITGA3 (111537562): integrin alpha-3 [K06482]
ITGA4 (111542790): integrin alpha-4 [K06483]
ITGA5 (111541902): integrin alpha-5 [K06484]
ITGA6 (111522158): integrin alpha-6 isoform X1 [K06485]
ITGAV (111542813): integrin alpha-V isoform X1 [K06487]
ITGB3 (111526557): integrin beta-3 isoform X1 [K06493]
ITGB4 (111542414): integrin beta-4 [K06525]
ITGA7 (111541886): integrin alpha-7 isoform X2 [K06583]
ITGA8 (111550012): integrin alpha-8 isoform X1 [K06584]
ITGA9 (111523197): integrin alpha-9 [K06585]
ITGA10 (111531387): integrin alpha-10 isoform X1 [K06586]
ITGA11 (111548412): integrin alpha-11 [K06587]
ITGB5 (111544514): integrin beta-5 isoform X1 [K06588]
ITGB6 (111546158): integrin beta-6 [K06589]
ITGB7 (111541940): integrin beta-7 isoform X1 [K06590]
ITGB8 (111545093): integrin beta-8 isoform X1 [K06591]
VCAN (111544460): versican core protein [K06793]
FBN1 (111552787): fibrillin 1 [K06825]
NID1 (111545242): nidogen (entactin) [K06826]
NID2 (111549452): nidogen (entactin) [K06826]
DSG2 (111539745): desmoglein 2 [K07597]
DSC2 (111539747): desmocollin-2 isoform X1 [K07601]
VIM (111549947): vimentin [K07606]
DES (111548973): desmin [K07610]
LMNB2 (111520713): lamin-B2 [K07611]
LMNB1 (111529973): lamin-B1 [K07611]
BGN (111535866): biglycan [K08118]
COL9A3 (111520484): collagen alpha-3(IX) chain [K08131]
COL9A2 (111548837): collagen alpha-2(IX) chain [K08131]
COL9A1 (111554646): collagen alpha-1(IX) chain isoform X1 [K08131]
111529157: calpain-3 isoform X1 [K08573; EC 3.4.22.54]
ANK2 (111547904): ankyrin-2 [K09255]
ANK3 (111521931): ankyrin-3 [K09259]
CSRP1 (111522796): cysteine and glycine-rich protein 1 [K09377]
CSRP3 (111525880): cysteine and glycine-rich protein 3 isoform X1 [K09377]
CSRP2 (111546606): cysteine and glycine-rich protein 2 [K09377]
JUP (111537394): junction plakoglobin [K10056]
MYH14 (111520130): myosin-14 [K10352]
MYH11 (111524545): myosin-11 isoform X1 [K10352]
MYH10 (111527059): myosin-10 isoform X1 [K10352]
MYH9 (111549057): myosin-9 [K10352]
ACTA1 (111526211): actin, alpha skeletal muscle [K10354]
CAPZA3 (111552139): F-actin-capping protein subunit alpha-3 [K10364]
CAPZA2 (111553392): F-actin-capping protein subunit alpha-2 [K10364]
CAPZA1 (111556054): F-actin-capping protein subunit alpha-1 [K10364]
CAPZB (111547749): F-actin-capping protein subunit beta isoform X1 [K10365]
DMD (111536578): dystrophin [K10366]
TMOD1 (111536680): tropomodulin [K10370]
TMOD4 (111543643): tropomodulin [K10370]
TMOD2 (111552745): tropomodulin [K10370]
TMOD3 (111552792): tropomodulin [K10370]
TNNI1 (111522754): troponin I, slow skeletal muscle [K10371]
TPM1 (111521753): tropomyosin alpha-1 chain isoform X1 [K10373]
TPM2 (111536762): tropomyosin 2 [K10374]
TPM4 (111554269): tropomyosin 4 [K10375]
DSP (111548611): desmoplakin isoform X1 [K10381]
PLEC (111523535): plectin [K10388]
TRIM54 (111554451): tripartite motif-containing protein 54 [K10653]
TRIM55 (111549241): tripartite motif-containing protein 55 [K10654]
TRIM63 (111547546): E3 ubiquitin-protein ligase TRIM63 isoform X1 [K10655; EC 2.3.2.27]
TNNC2 (111530023): troponin C, skeletal muscle [K12042]
TNNI2 (111520633): troponin I, fast skeletal muscle [K12043]
TNNI3 (111521182): troponin I, cardiac muscle [K12044]
TNNT2 (111522774): troponin T, cardiac muscle [K12045]
TNNT3 (111520630): troponin T, fast skeletal muscle [K12046]
ACTC1 (111554612): actin, alpha cardiac muscle 1 isoform X1 [K12314]
ACTG2 (111523405): actin, gamma-enteric smooth muscle isoform X1 [K12315]
MYBPC1 (111522315): myosin-binding protein C, slow-type [K12557]
MYBPC2 (111519909): myosin-binding protein C, fast-type [K12558]
SGCD (111547154): delta-sarcoglycan [K12563]
SGCG (111525013): gamma-sarcoglycan [K12564]
SGCA (111537566): alpha-sarcoglycan [K12565]
SGCB (111520440): beta-sarcoglycan [K12566]
TTN (111542778): titin [K12567; EC 2.7.11.1]
MYBPC3 (111544802): myosin-binding protein C, cardiac-type [K12568]
111531305: emerin [K12569]
111533712: prelamin-A/C [K12641]
PKP2 (111540580): plakophilin 2 [K12642]
MYL3 (111555506): myosin light chain 3 [K12749]
MYL4 (111526565): myosin light chain 4 [K12750]
MYL5 (111539037): myosin light chain 5 isoform X1 [K12753]
MYL7 (111552271): myosin regulatory light chain 2, atrial isoform isoform X1 [K12754]
MYL9 (111548199): myosin regulatory light polypeptide 9 [K12755]
MYL11 (111525699): myosin regulatory light chain 2, skeletal muscle isoform [K12758]
ELN (111547014): elastin [K14211]
FHL1 (111531596): four and a half LIM domains protein 1 [K14365]
FHL2 (111542154): four and a half LIM domains protein 2 [K14380]
SDC2 (111520892): syndecan-2 [K16336]
SDC3 (111547587): syndecan 3 [K16337]
SDC4 (111553282): syndecan 4 [K16338]
THBS1 (111524230): thrombospondin-1 [K16857]
FBLN2 (111529312): fibulin-2 [K17307]
FBLN1 (111548906): fibulin-1 isoform X1 [K17307]
OBSCN (111537021): obscurin [K17531; EC 2.7.11.1]
111554769: myosin heavy chain 6/7 [K17751]
NEB (111546118): nebulin [K18267]
SYNE2 (111555770): nesprin-2 isoform X1 [K19346]
SUN1 (111523708): SUN domain-containing protein 1 isoform X1 [K19347]
SUN2 (111549005): SUN domain-containing protein 2 [K19347]
LBR (111537085): delta(14)-sterol reductase LBR [K19532; EC 1.3.1.70]
COL3A1 (111542815): collagen type III alpha [K19720]
COL5A1 (111523983): collagen type V/XI/XXIV/XXVII, alpha [K19721]
COL11A1 (111525486): collagen type V/XI/XXIV/XXVII, alpha [K19721]
111527761: collagen type V/XI/XXIV/XXVII, alpha [K19721]
COL24A1 (111539486): collagen type V/XI/XXIV/XXVII, alpha [K19721]
COL5A2 (111542823): collagen type V/XI/XXIV/XXVII, alpha [K19721]
COL11A2 (111542906): collagen type V/XI/XXIV/XXVII, alpha [K19721]
COL27A1 (111550350): collagen type V/XI/XXIV/XXVII, alpha [K19721]
113224064: collagen type V/XI/XXIV/XXVII, alpha [K19721]
113224070: collagen type V/XI/XXIV/XXVII, alpha [K19721]
113224071: collagen type V/XI/XXIV/XXVII, alpha [K19721]
PDLIM7 (111521596): PDZ and LIM domain protein 5/6/7 [K19867]
PDLIM5 (111527131): PDZ and LIM domain protein 5/6/7 [K19867]
LDB3 (111551983): PDZ and LIM domain protein 5/6/7 [K19867]
MYOT (111528802): myotilin [K19875]
TCAP (111537469): telethonin [K19879]
ACTN3 (111522240): alpha-actinin-3 [K21073]
ACTN2 (111545234): alpha-actinin-2 isoform X1 [K21073]
ANKRD1 (111552193): ankyrin repeat domain-containing protein 1 [K21433]
ANKRD2 (111538761): ankyrin repeat domain-containing protein 2 [K21434]
ANKRD23 (111542142): ankyrin repeat domain-containing protein 23 [K21438]
SYNE3 (111538264): nesprin-3 isoform X1 [K21761]
MYPN (111537780): myopalladin [K22028]
LMOD1 (111522761): leiomodin [K22030]
LMOD3 (111533422): leiomodin [K22030]
LMOD2 (111550221): leiomodin [K22030]
SSPN (111540619): sarcospan [K22194]
FBN3 (111522655): fibrillin 2/3 [K23342]
FBN2 (111529886): fibrillin 2/3 [K23342]
PDLIM4 (111529655): PDZ and LIM domain protein 1/2/3/4 [K23353]
PDLIM1 (111538729): PDZ and LIM domain protein 1/2/3/4 [K23353]
PDLIM2 (111545689): PDZ and LIM domain protein 1/2/3/4 [K23353]
PDLIM3 (111548492): PDZ and LIM domain protein 1/2/3/4 [K23353]
SPTBN2 (111522222): spectrin beta chain, non-erythrocytic 2 [K23932]
FMNL1 (111525788): formic-like protein [K23957]
FMNL3 (111542026): formic-like protein [K23957]
FMNL2 (111546110): formic-like protein [K23957]
INF2 (111538336): inverted formin-2 [K23958]
SNTA1 (111548145): alpha-syntrophin [K24063]
SNTB2 (111541400): beta-syntrophin [K24064]
SNTB1 (111550906): beta-syntrophin [K24064]
SYNPO2 (111547917): synaptopodin-2 [K24066]
FHL3 (111529579): four and a half LIM domains protein 3 [K24414]
NRAP (111538907): nebulin-related-anchoring protein [K24421]
MYBPH (111522784): myosin-binding protein H [K24494]
MYBPHL (111556061): myosin-binding protein H [K24494]
MYOM2 (111547368): myomesin [K24495]
MYOM3 (111547716): myomesin [K24495]
MYOM1 (111553602): myomesin [K24495]
NEBL (111550019): nebulette [K25865]
DTNA (111539730): dystrobrevin alpha [K26998]
SGCE (111552441): epsilon-sarcoglycan [K27061]
SGCZ (111547402): zeta-sarcoglycan [K27062]
XIRP2 (111523502): xin actin-binding repeat-containing protein [K27381]
XIRP1 (111555505): xin actin-binding repeat-containing protein [K27381]
CKM (111520015): creatine kinase M-type [K27382; EC 2.7.3.2]
FLNC (111550210): filamin-C [K27393]
TMEM43 (111529307): transmembrane protein 43 [K27488]
